Organism: Streptomyces lydicamycinicus. Proteins placed by automatic annotation (unreviewed entries).

Sub-pathway: N(2)-acetyl-L-ornithine from L-glutamate
Step 1 of 4: amino-acid N-acetyltransferase (EC 2.3.1.1); glutamate N-acetyltransferase (EC 2.3.1.35). Genes: argJ (TPA0598_06_01590, A0A0P4R9D4)
  L-glutamate + acetyl-CoA = N-acetyl-L-glutamate + CoA + H(+) [RHEA:24292]
  N(2)-acetyl-L-ornithine + L-glutamate = N-acetyl-L-glutamate + L-ornithine [RHEA:15349]
Step 2 of 4: acetylglutamate kinase (EC 2.7.2.8). Genes: argB (TPA0598_06_01580, A0A0P4R989)
  N-acetyl-L-glutamate + ATP = N-acetyl-L-glutamyl 5-phosphate + ADP [RHEA:14629]
Step 3 of 4: N-acetyl-gamma-glutamyl-phosphate reductase (EC 1.2.1.38). Genes: argC (TPA0598_06_01600, A0A0N7YLX1)
  N-acetyl-L-glutamate 5-semialdehyde + phosphate + NADP(+) = N-acetyl-L-glutamyl 5-phosphate + NADPH + H(+) [RHEA:21588]
Step 4 of 4: acetylornithine transaminase (EC 2.6.1.11). Genes: argD (TPA0598_06_01570, A0A0P4RAJ0)
  N(2)-acetyl-L-ornithine + 2-oxoglutarate = N-acetyl-L-glutamate 5-semialdehyde + L-glutamate [RHEA:18049]

Sub-pathway: carbamoyl phosphate from bicarbonate
Step 1 of 1: carbamoyl-phosphate synthase (glutamine-hydrolyzing) (EC 6.3.5.5). Genes: carA (TPA0598_06_00640, A0A0N7YLV9)
  hydrogencarbonate + L-glutamine + 2 ATP + H2O = carbamoyl phosphate + L-glutamate + 2 ADP + phosphate + 2 H(+) [RHEA:18633]
  L-glutamine + H2O = L-glutamate + NH4(+) [RHEA:15889]
Step 1 of 1: carbamoyl-phosphate synthase (glutamine-hydrolyzing) (EC 6.3.5.5); carbamoyl-phosphate synthase (ammonia) (EC 6.3.4.16). Genes: carB (TPA0598_06_00630, A0A0P4R918)
  hydrogencarbonate + L-glutamine + 2 ATP + H2O = carbamoyl phosphate + L-glutamate + 2 ADP + phosphate + 2 H(+) [RHEA:18633]
  hydrogencarbonate + NH4(+) + 2 ATP = carbamoyl phosphate + 2 ADP + phosphate + 2 H(+) [RHEA:18029]

Sub-pathway: L-arginine from L-ornithine and carbamoyl phosphate
Step 2 of 3: argininosuccinate synthase (EC 6.3.4.5). Genes: argG (TPA0598_06_01520, A0A0N7YLX0)
  L-citrulline + L-aspartate + ATP = 2-(N(omega)-L-arginino)succinate + AMP + diphosphate + H(+) [RHEA:10932]
Step 3 of 3: argininosuccinate lyase (EC 4.3.2.1). Genes: argH (TPA0598_06_01510, A0A0P4RBH2)
  2-(N(omega)-L-arginino)succinate = fumarate + L-arginine [RHEA:24020]

Not placed at a step:
Other members. Genes: argR (TPA0598_06_01560, A0A0P4RBI6)

Pathway: L-arginine biosynthesis (amino-acid biosynthesis) in Streptomyces lydicamycinicus.
